Organism: Mus musculus (translated from human by orthology)

Regulation collected from pathway and interaction resources:
1. Binding partners, no direction known: Rnf41 [HINT, HuRI, IntAct; PMID 26496610, 32296183]; Ywhag [HINT, HPRD; PMID 33961781, 35271311, 36931259, 15324660]

Target: N4bp3
Identifier: Q8C7U1
Protein name: NEDD4-binding protein 3